Zebrafish-GEM: Beta oxidation of odd-chain fatty acids (mitochondrial)
Organism: Danio rerio
38 reactions and 12 genes.

1. medium-chain acyl-CoA dehydrogenase (heneicosanoyl-CoA) (MAR03170), EC 1.3.8.7, 1.3.8.8, 1.3.8.9, 1.3.99.-
   FAD + heneicosanoyl-CoA -> (2E)-heneicosenoyl-CoA + FADH2  (mitochondria)
   Genes: acadvl or acadl or acadm or acad9

2. hydroxyacyl-CoA dehydrogenase trifunctional multienzyme complex ((2E)-heneicosenoyl-CoA) (MAR03171), EC 4.2.1.17
   (2E)-heneicosenoyl-CoA + H2O -> 3-hydroxyheneicosanoyl-CoA  (mitochondria)
   Genes: hadhaa or hadhab

3. 3-hydroxyacyl-CoA dehydrogenase (3-hydroxyheneicosanoyl-CoA) (MAR03172), EC 1.1.1.35, 1.1.1.211
   3-hydroxyheneicosanoyl-CoA + NAD+ -> 3-oxoheneicosanoyl-CoA + H+ + NADH  (mitochondria)
   Genes: hsd17b10 and (hadhaa or hadhab) and hadh

4. acetyl-CoA C-acyltransferase (3-oxoheneicosanoyl-CoA) (MAR03173), EC 2.3.1.16, 1.1.1.211
   3-oxoheneicosanoyl-CoA + CoA -> acetyl-CoA + nonadecanoyl-CoA  (mitochondria)
   Genes: (hadhaa or hadhab) and hadhb and acaa2

5. medium-chain acyl-CoA dehydrogenase (nonadecanoyl-CoA) (MAR03174), EC 1.3.8.7, 1.3.8.8, 1.3.8.9, 1.3.99.-
   FAD + nonadecanoyl-CoA -> (2E)-nonadecenoyl-CoA + FADH2  (mitochondria)
   Genes: acadvl or acadl or acadm or acad9

6. hydroxyacyl-CoA dehydrogenase trifunctional multienzyme complex ((2E)-nonadecenoyl-CoA) (MAR03175), EC 4.2.1.17
   (2E)-nonadecenoyl-CoA + H2O -> 3-hydroxynonadecanoyl-CoA  (mitochondria)
   Genes: hadhaa or hadhab

7. 3-hydroxyacyl-CoA dehydrogenase (3-hydroxynonadecanoyl-CoA) (MAR03176), EC 1.1.1.35, 1.1.1.211
   3-hydroxynonadecanoyl-CoA + NAD+ -> 3-oxononadecanoyl-CoA + H+ + NADH  (mitochondria)
   Genes: hsd17b10 and (hadhaa or hadhab) and hadh

8. acetyl-CoA C-acyltransferase (3-oxononadecanoyl-CoA) (MAR03177), EC 2.3.1.16, 1.1.1.211
   3-oxononadecanoyl-CoA + CoA -> acetyl-CoA + heptadecanoyl-CoA  (mitochondria)
   Genes: (hadhaa or hadhab) and hadhb and acaa2

9. medium-chain acyl-CoA dehydrogenase (heptadecanoyl-CoA) (MAR03178), EC 1.3.8.7, 1.3.8.8, 1.3.8.9, 1.3.99.-
   FAD + heptadecanoyl-CoA -> (2E)-heptadecenoyl-CoA + FADH2  (mitochondria)
   Genes: acadvl or acadl or acadm or acad9

10. hydroxyacyl-CoA dehydrogenase trifunctional multienzyme complex ((2E)-heptadecenoyl-CoA) (MAR03179), EC 4.2.1.17
   (2E)-heptadecenoyl-CoA + H2O -> 3-hydroxyheptadecanoyl-CoA  (mitochondria)
   Genes: hadhaa or hadhab

11. 3-hydroxyacyl-CoA dehydrogenase (3-hydroxyheptadecanoyl-CoA) (MAR03180), EC 1.1.1.35, 1.1.1.211
   3-hydroxyheptadecanoyl-CoA + NAD+ -> 3-oxoheptadecanoyl-CoA + H+ + NADH  (mitochondria)
   Genes: hsd17b10 and (hadhaa or hadhab) and hadh

12. acetyl-CoA C-acyltransferase (3-oxoheptadecanoyl-CoA) (MAR03181), EC 2.3.1.16, 1.1.1.211
   3-oxoheptadecanoyl-CoA + CoA -> acetyl-CoA + pentadecanoyl-CoA  (mitochondria)
   Genes: (hadhaa or hadhab) and hadhb and acaa2

13. medium-chain acyl-CoA dehydrogenase (pentadecanoyl-CoA) (MAR03182), EC 1.3.8.7, 1.3.8.8, 1.3.8.9, 1.3.99.-
   FAD + pentadecanoyl-CoA -> (2E)-pentadecenoyl-CoA + FADH2  (mitochondria)
   Genes: acadvl or acadl or acadm or acad9

14. hydroxyacyl-CoA dehydrogenase trifunctional multienzyme complex ((2E)-pentadecenoyl-CoA) (MAR03183), EC 4.2.1.17
   (2E)-pentadecenoyl-CoA + H2O -> 3-hydroxypentadecanoyl-CoA  (mitochondria)
   Genes: hadhaa or hadhab

15. 3-hydroxyacyl-CoA dehydrogenase (3-hydroxypentadecanoyl-CoA) (MAR03184), EC 1.1.1.35, 1.1.1.211
   3-hydroxypentadecanoyl-CoA + NAD+ -> 3-oxopentadecanoyl-CoA + H+ + NADH  (mitochondria)
   Genes: hsd17b10 and (hadhaa or hadhab) and hadh

16. acetyl-CoA C-acyltransferase (3-oxopentadecanoyl-CoA) (MAR03185), EC 2.3.1.16, 1.1.1.211
   3-oxopentadecanoyl-CoA + CoA -> acetyl-CoA + tridecanoyl-CoA  (mitochondria)
   Genes: (hadhaa or hadhab) and hadhb and acaa2

17. medium-chain acyl-CoA dehydrogenase (tridecanoyl-CoA) (MAR03186), EC 1.3.8.7, 1.3.8.8, 1.3.8.9, 1.3.99.-
   FAD + tridecanoyl-CoA -> (2E)-tridecenoyl-CoA + FADH2  (mitochondria)
   Genes: acadvl or acadl or acadm or acad9

18. hydroxyacyl-CoA dehydrogenase trifunctional multienzyme complex ((2E)-tridecenoyl-CoA) (MAR03187), EC 4.2.1.17
   (2E)-tridecenoyl-CoA + H2O -> 3-hydroxytridecanoyl-CoA  (mitochondria)
   Genes: hadhaa or hadhab

19. 3-hydroxyacyl-CoA dehydrogenase (3-hydroxytridecanoyl-CoA) (MAR03188), EC 1.1.1.35, 1.1.1.211
   3-hydroxytridecanoyl-CoA + NAD+ -> 3-oxotridecanoyl-CoA + H+ + NADH  (mitochondria)
   Genes: hsd17b10 and (hadhaa or hadhab) and hadh

20. acetyl-CoA C-acyltransferase (3-oxotridecanoyl-CoA) (MAR03189), EC 2.3.1.16, 1.1.1.211
   3-oxotridecanoyl-CoA + CoA -> acetyl-CoA + undecanoyl-CoA  (mitochondria)
   Genes: (hadhaa or hadhab) and hadhb and acaa2

21. medium-chain acyl-CoA dehydrogenase (undecanoyl-CoA) (MAR03190), EC 1.3.8.7, 1.3.99.-
   FAD + undecanoyl-CoA -> (2E)-undecenoyl-CoA + FADH2  (mitochondria)
   Genes: acadm or acad9

22. enoyl-CoA hydratase ((2E)-undecenoyl-CoA) (MAR03191), EC 4.2.1.17
   (2E)-undecenoyl-CoA + H2O -> 3-hydroxyundecanoyl-CoA  (mitochondria)
   Genes: hadhaa or hadhab or echs1

23. 3-hydroxyacyl-CoA dehydrogenase (3-hydroxyundecanoyl-CoA) (MAR03192), EC 1.1.1.35, 1.1.1.211
   3-hydroxyundecanoyl-CoA + NAD+ -> 3-oxoundecanoyl-CoA + H+ + NADH  (mitochondria)
   Genes: hsd17b10 and (hadhaa or hadhab) and hadh

24. acetyl-CoA C-acyltransferase (3-oxoundecanoyl-CoA) (MAR03193), EC 2.3.1.16, 1.1.1.211
   3-oxoundecanoyl-CoA + CoA -> acetyl-CoA + nonanoyl-CoA  (mitochondria)
   Genes: (hadhaa or hadhab) and hadhb and acaa2

25. medium-chain acyl-CoA dehydrogenase (nonanoyl-CoA) (MAR03194), EC 1.3.8.7, 1.3.99.-
   FAD + nonanoyl-CoA -> (2E)-nonenoyl-CoA + FADH2  (mitochondria)
   Genes: acadm or acad9

26. enoyl-CoA hydratase ((2E)-nonenoyl-CoA) (MAR03195), EC 4.2.1.17
   (2E)-nonenoyl-CoA + H2O -> 3-hydroxynonanoyl-CoA  (mitochondria)
   Genes: hadhaa or hadhab or echs1

27. 3-hydroxyacyl-CoA dehydrogenase (3-hydroxynonanoyl-CoA) (MAR03196), EC 1.1.1.35, 1.1.1.211
   3-hydroxynonanoyl-CoA + NAD+ -> 3-oxononanoyl-CoA + H+ + NADH  (mitochondria)
   Genes: hsd17b10 and (hadhaa or hadhab) and hadh

28. acetyl-CoA C-acyltransferase (3-oxononanoyl-CoA) (MAR03197), EC 2.3.1.16, 1.1.1.211
   3-oxononanoyl-CoA + CoA -> acetyl-CoA + heptanoyl-CoA  (mitochondria)
   Genes: (hadhaa or hadhab) and hadhb and acaa2

29. medium-chain acyl-CoA dehydrogenase (heptanoyl-CoA) (MAR03198), EC 1.3.8.7, 1.3.99.-
   FAD + heptanoyl-CoA -> (2E)-heptenoyl-CoA + FADH2  (mitochondria)
   Genes: acadm or acad9

30. enoyl-CoA hydratase ((2E)-heptenoyl-CoA) (MAR03199), EC 4.2.1.17
   (2E)-heptenoyl-CoA + H2O -> 3-hydroxyheptanoyl-CoA  (mitochondria)
   Genes: hadhaa or hadhab or echs1

31. 3-hydroxyacyl-CoA dehydrogenase (3-hydroxyheptanoyl-CoA) (MAR03200), EC 1.1.1.35, 1.1.1.211
   3-hydroxyheptanoyl-CoA + NAD+ -> 3-oxoheptanoyl-CoA + H+ + NADH  (mitochondria)
   Genes: hsd17b10 and (hadhaa or hadhab) and hadh

32. acetyl-CoA C-acyltransferase (3-oxoheptanoyl-CoA) (MAR03201), EC 2.3.1.16, 1.1.1.211
   3-oxoheptanoyl-CoA + CoA -> acetyl-CoA + pentanoyl-CoA  (mitochondria)
   Genes: (hadhaa or hadhab) and hadhb and acaa2

33. acyl-CoA dehydrogenase short/branched chain (pentanoyl-CoA) (MAR03202), EC 1.3.8.5
   FAD + pentanoyl-CoA -> (2E)-pentenoyl-CoA + FADH2  (mitochondria)
   Genes: acadsb

34. enoyl-CoA hydratase, short chain ((2E)-pentenoyl-CoA) (MAR03203), EC 4.2.1.17
   (2E)-pentenoyl-CoA + H2O -> 3-hydroxypentanoyl-CoA  (mitochondria)
   Genes: echs1

35. 3-hydroxyacyl-CoA dehydrogenase (3-hydroxypentanoyl-CoA) (MAR03204), EC 1.1.1.35, 1.1.1.211
   3-hydroxypentanoyl-CoA + NAD+ -> 3-oxopentanoyl-CoA + H+ + NADH  (mitochondria)
   Genes: hsd17b10 and (hadhaa or hadhab) and hadh

36. acetyl-CoA:propanoyl-CoA 2-C-acetyltransferase (MAR03205), EC 2.3.1.16, 1.1.1.211
   3-oxopentanoyl-CoA + CoA -> acetyl-CoA + propanoyl-CoA  (mitochondria)
   Genes: (hadhaa or hadhab) and hadhb and acaa2

37. (10Z)-heptadecenoyl-CoA oxidation (MAR03396)
   (10Z)-heptadecenoyl-CoA + 7 CoA + 6 FAD + 7 H2O + 7 NAD+ -> 7 acetyl-CoA + 6 FADH2 + 7 H+ + 7 NADH + propanoyl-CoA  (mitochondria)

38. 9-heptadecenoyl-CoA oxidation (MAR03397)
   9-heptadecenoyl-CoA + 7 CoA + 6 FAD + 7 H2O + 7 NAD+ -> 7 acetyl-CoA + 6 FADH2 + 7 H+ + 7 NADH + propanoyl-CoA  (mitochondria)